Organism: Tistlia consotensis USBA 355. Proteins placed by automatic annotation (unreviewed entries).

Member: acyl phosphate:glycerol-3-phosphate acyltransferase (EC 2.3.1.275). Genes: plsY (SAMN05428998_10738, A0A1Y6BPI2), plsY (SAMN05428998_11810, A0A1Y6CDW3)
  an acyl phosphate + sn-glycerol 3-phosphate = a 1-acyl-sn-glycero-3-phosphate + phosphate [RHEA:34075]
Member: phosphate acyltransferase (EC 2.3.1.274). Genes: plsX (SAMN05428998_11559, A0A1Y6C3A2)
  a fatty acyl-[ACP] + phosphate = an acyl phosphate + holo-[ACP] [RHEA:42292]

Pathway: phospholipid metabolism (lipid metabolism) in Tistlia consotensis USBA 355.
